Organism: Leucobacter denitrificans. Proteins placed by automatic annotation (unreviewed entries).

Sub-pathway: 1-deoxy-D-xylulose 5-phosphate from D-glyceraldehyde 3-phosphate and pyruvate
Step 1 of 1: 1-deoxy-D-xylulose-5-phosphate synthase (EC 2.2.1.7). Genes: dxs (H9L06_02020, A0A7G9S5P1)
  D-glyceraldehyde 3-phosphate + pyruvate + H(+) = 1-deoxy-D-xylulose 5-phosphate + CO2 [RHEA:12605]

Pathway: 1-deoxy-D-xylulose 5-phosphate biosynthesis (metabolic intermediate biosynthesis) in Leucobacter denitrificans.
